Pentose and glucuronate interconversion in Chryseobacterium taiwanense

Class: Carbohydrate metabolism. Proteins placed by automatic annotation (unreviewed entries).

Member: glucuronate isomerase (EC 5.3.1.12). Genes: uxaC (RM51_13880, A0A0B4DCD1)
  D-glucuronate = D-fructuronate [RHEA:13049]
  aldehydo-D-galacturonate = keto-D-tagaturonate [RHEA:27702]
Member: mannonate dehydratase (EC 4.2.1.8). Genes: uxuA (RM51_04590, A0A0B4DHS8)
  D-mannonate = 2-dehydro-3-deoxy-D-gluconate + H2O [RHEA:20097]
